Organism: Anopheles culicifacies. Proteins placed by automatic annotation (unreviewed entries).

Other members. Genes: ACUA017970 (A0A182MGV5)

Pathway: fatty acid metabolism (lipid metabolism) in Anopheles culicifacies.
